Fatty acid degradation - Pelodiscus sinensis (Chinese soft-shelled turtle)
KEGG pathway pss00071
Organism: Pelodiscus sinensis (Chinese soft-shelled turtle) (Eukaryotes > Animals > Reptiles > Testudines)
Derived from the reference map by orthology, which does not show that the pathway is active here.
Class: Metabolism > Lipid metabolism

beta-Oxidation (module M00087, complete in this genome):
(1) Palmitoyl-CoA => trans-Hexadec-2-enoyl-CoA. Palmitoyl-CoA + FAD <=> trans-Hexadec-2-enoyl-CoA + FADH2 (R01279, EC 1.3.3.6, 1.3.8.7, 1.3.8.8, 1.3.8.9). Catalysed by acyl-CoA oxidase: ACOX3 (102446224), ACOX1 (102463291); acyl-CoA dehydrogenase: ACADM (102462849); long-chain-acyl-CoA dehydrogenase: ACADL (102461956); very long chain acyl-CoA dehydrogenase: ACADVL (102443861), 102456803.
(2) trans-Hexadec-2-enoyl-CoA <=> (S)-3-Hydroxyhexadecanoyl-CoA. (S)-3-Hydroxyhexadecanoyl-CoA <=> trans-Hexadec-2-enoyl-CoA + H2O (R04738, EC 4.2.1.17). Catalysed by enoyl-CoA hydratase: ECHS1 (102444046); enoyl-CoA hydratase / 3-hydroxyacyl-CoA dehydrogenase / 3,2-trans-enoyl-CoA isomerase: EHHADH (102453335); enoyl-CoA hydratase / long-chain 3-hydroxyacyl-CoA dehydrogenase: HADHA (102461507).
(3) (S)-3-Hydroxyhexadecanoyl-CoA <=> 3-Oxopalmitoyl-CoA. (S)-3-Hydroxyhexadecanoyl-CoA + NAD+ <=> 3-Oxopalmitoyl-CoA + NADH + H+ (R04737, EC 1.1.1.211, 1.1.1.35). Catalysed by 3-hydroxyacyl-CoA dehydrogenase: HADH (102443484); enoyl-CoA hydratase / 3-hydroxyacyl-CoA dehydrogenase / 3,2-trans-enoyl-CoA isomerase: EHHADH; enoyl-CoA hydratase / long-chain 3-hydroxyacyl-CoA dehydrogenase: HADHA.
(4) 3-Oxopalmitoyl-CoA <=> Tetradecanoyl-CoA + Acetyl-CoA. Tetradecanoyl-CoA + Acetyl-CoA <=> CoA + 3-Oxopalmitoyl-CoA (R03991, EC 2.3.1.16). Catalysed by acetyl-CoA acyltransferase 2: ACAA2 (102446655); acetyl-CoA acyltransferase: HADHB (102461261); acetyl-CoA acyltransferase 1: ACAA1 (102455625).
(5) Tetradecanoyl-CoA => trans-Tetradec-2-enoyl-CoA. Tetradecanoyl-CoA + FAD <=> trans-Tetradec-2-enoyl-CoA + FADH2 (R03990, EC 1.3.3.6, 1.3.8.7, 1.3.8.8, 1.3.8.9). Catalysed by acyl-CoA oxidase: ACOX3, ACOX1; acyl-CoA dehydrogenase: ACADM; long-chain-acyl-CoA dehydrogenase: ACADL; very long chain acyl-CoA dehydrogenase: ACADVL, 102456803.
(6) trans-Tetradec-2-enoyl-CoA <=> (S)-3-Hydroxytetradecanoyl-CoA. (S)-3-Hydroxytetradecanoyl-CoA <=> trans-Tetradec-2-enoyl-CoA + H2O (R04740, EC 4.2.1.17). Catalysed by enoyl-CoA hydratase: ECHS1; enoyl-CoA hydratase / 3-hydroxyacyl-CoA dehydrogenase / 3,2-trans-enoyl-CoA isomerase: EHHADH; enoyl-CoA hydratase / long-chain 3-hydroxyacyl-CoA dehydrogenase: HADHA.
(7) (S)-3-Hydroxytetradecanoyl-CoA <=> 3-Oxotetradecanoyl-CoA. (S)-3-Hydroxytetradecanoyl-CoA + NAD+ <=> 3-Oxotetradecanoyl-CoA + NADH (R04739, EC 1.1.1.211, 1.1.1.35). Catalysed by 3-hydroxyacyl-CoA dehydrogenase: HADH; enoyl-CoA hydratase / 3-hydroxyacyl-CoA dehydrogenase / 3,2-trans-enoyl-CoA isomerase: EHHADH; enoyl-CoA hydratase / long-chain 3-hydroxyacyl-CoA dehydrogenase: HADHA.
(8) 3-Oxotetradecanoyl-CoA <=> Lauroyl-CoA + Acetyl-CoA. Lauroyl-CoA + Acetyl-CoA <=> CoA + 3-Oxotetradecanoyl-CoA (R03858, EC 2.3.1.16). Catalysed by acetyl-CoA acyltransferase 2: ACAA2; acetyl-CoA acyltransferase: HADHB; acetyl-CoA acyltransferase 1: ACAA1.
(9) Lauroyl-CoA => 2-trans-Dodecenoyl-CoA. Lauroyl-CoA + FAD <=> 2-trans-Dodecenoyl-CoA + FADH2 (R03857, EC 1.3.3.6, 1.3.8.7, 1.3.8.8). Catalysed by acyl-CoA oxidase: ACOX3, ACOX1; acyl-CoA dehydrogenase: ACADM; long-chain-acyl-CoA dehydrogenase: ACADL.
(10) 2-trans-Dodecenoyl-CoA <=> (S)-3-Hydroxydodecanoyl-CoA. (S)-3-Hydroxydodecanoyl-CoA <=> 2-trans-Dodecenoyl-CoA + H2O (R04170, EC 4.2.1.17). Catalysed by enoyl-CoA hydratase: ECHS1; enoyl-CoA hydratase / 3-hydroxyacyl-CoA dehydrogenase / 3,2-trans-enoyl-CoA isomerase: EHHADH; enoyl-CoA hydratase / long-chain 3-hydroxyacyl-CoA dehydrogenase: HADHA.
(11) (S)-3-Hydroxydodecanoyl-CoA <=> 3-Oxododecanoyl-CoA. (S)-3-Hydroxydodecanoyl-CoA + NAD+ <=> 3-Oxododecanoyl-CoA + NADH + H+ (R04741, EC 1.1.1.211, 1.1.1.35). Catalysed by 3-hydroxyacyl-CoA dehydrogenase: HADH; enoyl-CoA hydratase / 3-hydroxyacyl-CoA dehydrogenase / 3,2-trans-enoyl-CoA isomerase: EHHADH; enoyl-CoA hydratase / long-chain 3-hydroxyacyl-CoA dehydrogenase: HADHA.
(12) 3-Oxododecanoyl-CoA <=> Decanoyl-CoA + Acetyl-CoA. Decanoyl-CoA + Acetyl-CoA <=> CoA + 3-Oxododecanoyl-CoA (R04742, EC 2.3.1.16). Catalysed by acetyl-CoA acyltransferase 2: ACAA2; acetyl-CoA acyltransferase: HADHB; acetyl-CoA acyltransferase 1: ACAA1.
(13) Decanoyl-CoA => trans-Dec-2-enoyl-CoA. Decanoyl-CoA + FAD <=> trans-Dec-2-enoyl-CoA + FADH2 (R04754, EC 1.3.3.6, 1.3.8.7, 1.3.8.8). Catalysed by acyl-CoA oxidase: ACOX3, ACOX1; acyl-CoA dehydrogenase: ACADM; long-chain-acyl-CoA dehydrogenase: ACADL.
(14) trans-Dec-2-enoyl-CoA <=> (S)-Hydroxydecanoyl-CoA. (S)-Hydroxydecanoyl-CoA <=> trans-Dec-2-enoyl-CoA + H2O (R04744, EC 4.2.1.17). Catalysed by enoyl-CoA hydratase: ECHS1; enoyl-CoA hydratase / 3-hydroxyacyl-CoA dehydrogenase / 3,2-trans-enoyl-CoA isomerase: EHHADH; enoyl-CoA hydratase / long-chain 3-hydroxyacyl-CoA dehydrogenase: HADHA.
(15) (S)-Hydroxydecanoyl-CoA <=> 3-Oxodecanoyl-CoA. (S)-Hydroxydecanoyl-CoA + NAD+ <=> 3-Oxodecanoyl-CoA + NADH + H+ (R04743, EC 1.1.1.211, 1.1.1.35). Catalysed by 3-hydroxyacyl-CoA dehydrogenase: HADH; enoyl-CoA hydratase / 3-hydroxyacyl-CoA dehydrogenase / 3,2-trans-enoyl-CoA isomerase: EHHADH; enoyl-CoA hydratase / long-chain 3-hydroxyacyl-CoA dehydrogenase: HADHA.
(16) 3-Oxodecanoyl-CoA <=> Octanoyl-CoA + Acetyl-CoA. Octanoyl-CoA + Acetyl-CoA <=> CoA + 3-Oxodecanoyl-CoA (R03778, EC 2.3.1.16). Catalysed by acetyl-CoA acyltransferase 2: ACAA2; acetyl-CoA acyltransferase: HADHB; acetyl-CoA acyltransferase 1: ACAA1.
(17) Octanoyl-CoA => trans-Oct-2-enoyl-CoA. Octanoyl-CoA + FAD <=> trans-Oct-2-enoyl-CoA + FADH2 (R03777, EC 1.3.3.6, 1.3.8.7, 1.3.8.8). Catalysed by acyl-CoA oxidase: ACOX3, ACOX1; acyl-CoA dehydrogenase: ACADM; long-chain-acyl-CoA dehydrogenase: ACADL.
(18) trans-Oct-2-enoyl-CoA <=> (S)-3-Hydroxyoctanoyl-CoA. (S)-3-Hydroxyoctanoyl-CoA <=> trans-Oct-2-enoyl-CoA + H2O (R04746, EC 4.2.1.17). Catalysed by enoyl-CoA hydratase: ECHS1; enoyl-CoA hydratase / 3-hydroxyacyl-CoA dehydrogenase / 3,2-trans-enoyl-CoA isomerase: EHHADH; enoyl-CoA hydratase / long-chain 3-hydroxyacyl-CoA dehydrogenase: HADHA.
(19) (S)-3-Hydroxyoctanoyl-CoA <=> 3-Oxooctanoyl-CoA. (S)-3-Hydroxyoctanoyl-CoA + NAD+ <=> 3-Oxooctanoyl-CoA + NADH + H+ (R04745, EC 1.1.1.211, 1.1.1.35). Catalysed by 3-hydroxyacyl-CoA dehydrogenase: HADH; enoyl-CoA hydratase / 3-hydroxyacyl-CoA dehydrogenase / 3,2-trans-enoyl-CoA isomerase: EHHADH; enoyl-CoA hydratase / long-chain 3-hydroxyacyl-CoA dehydrogenase: HADHA.
(20) 3-Oxooctanoyl-CoA <=> Hexanoyl-CoA + Acetyl-CoA. Hexanoyl-CoA + Acetyl-CoA <=> CoA + 3-Oxooctanoyl-CoA (R04747, EC 2.3.1.16). Catalysed by acetyl-CoA acyltransferase 2: ACAA2; acetyl-CoA acyltransferase: HADHB; acetyl-CoA acyltransferase 1: ACAA1.
(21) Hexanoyl-CoA => trans-Hex-2-enoyl-CoA. Hexanoyl-CoA + FAD <=> trans-Hex-2-enoyl-CoA + FADH2 (R04751, EC 1.3.3.6, 1.3.8.1, 1.3.8.5, 1.3.8.7, 1.3.8.8). Catalysed by acyl-CoA oxidase: ACOX3, ACOX1; butyryl-CoA dehydrogenase: ACADS (102460079); acyl-CoA dehydrogenase: ACADM; long-chain-acyl-CoA dehydrogenase: ACADL; short-chain 2-methylacyl-CoA dehydrogenase: ACADSB (102458654).
(22) trans-Hex-2-enoyl-CoA <=> (S)-Hydroxyhexanoyl-CoA. (S)-Hydroxyhexanoyl-CoA <=> trans-Hex-2-enoyl-CoA + H2O (R04749, EC 4.2.1.17). Catalysed by enoyl-CoA hydratase: ECHS1; enoyl-CoA hydratase / 3-hydroxyacyl-CoA dehydrogenase / 3,2-trans-enoyl-CoA isomerase: EHHADH; enoyl-CoA hydratase / long-chain 3-hydroxyacyl-CoA dehydrogenase: HADHA.
(23) (S)-Hydroxyhexanoyl-CoA <=> 3-Oxohexanoyl-CoA. (S)-Hydroxyhexanoyl-CoA + NAD+ <=> 3-Oxohexanoyl-CoA + NADH + H+ (R04748, EC 1.1.1.211, 1.1.1.35). Catalysed by 3-hydroxyacyl-CoA dehydrogenase: HADH; enoyl-CoA hydratase / 3-hydroxyacyl-CoA dehydrogenase / 3,2-trans-enoyl-CoA isomerase: EHHADH; enoyl-CoA hydratase / long-chain 3-hydroxyacyl-CoA dehydrogenase: HADHA.
(24) 3-Oxohexanoyl-CoA <=> Butanoyl-CoA + Acetyl-CoA. Acetyl-CoA + Butanoyl-CoA <=> CoA + 3-Oxohexanoyl-CoA (R01177, EC 2.3.1.16, 2.3.1.9). Catalysed by acetyl-CoA C-acetyltransferase: ACAT2 (102444587), ACAT1 (102462999); acetyl-CoA acyltransferase 2: ACAA2; acetyl-CoA acyltransferase: HADHB; acetyl-CoA acyltransferase 1: ACAA1.
(25) Butanoyl-CoA => Crotonoyl-CoA. Butanoyl-CoA + FAD <=> FADH2 + Crotonoyl-CoA (R01175, EC 1.3.3.6, 1.3.8.1, 1.3.8.7). Catalysed by acyl-CoA oxidase: ACOX3, ACOX1; butyryl-CoA dehydrogenase: ACADS; acyl-CoA dehydrogenase: ACADM; short-chain 2-methylacyl-CoA dehydrogenase: ACADSB.
(26) Crotonoyl-CoA <=> (S)-3-Hydroxybutanoyl-CoA. (S)-3-Hydroxybutanoyl-CoA <=> Crotonoyl-CoA + H2O (R03026, EC 4.2.1.17). Catalysed by enoyl-CoA hydratase: ECHS1; enoyl-CoA hydratase / 3-hydroxyacyl-CoA dehydrogenase / 3,2-trans-enoyl-CoA isomerase: EHHADH; enoyl-CoA hydratase / long-chain 3-hydroxyacyl-CoA dehydrogenase: HADHA.
(27) (S)-3-Hydroxybutanoyl-CoA <=> Acetoacetyl-CoA. (S)-3-Hydroxybutanoyl-CoA + NAD+ <=> Acetoacetyl-CoA + NADH + H+ (R01975, EC 1.1.1.35). Catalysed by 3-hydroxyacyl-CoA dehydrogenase: HADH; enoyl-CoA hydratase / 3-hydroxyacyl-CoA dehydrogenase / 3,2-trans-enoyl-CoA isomerase: EHHADH.
(28) Acetoacetyl-CoA <=> Acetyl-CoA. 2 Acetyl-CoA <=> CoA + Acetoacetyl-CoA (R00238, EC 2.3.1.16, 2.3.1.9). Catalysed by acetyl-CoA C-acetyltransferase: ACAT2, ACAT1; acetyl-CoA acyltransferase 2: ACAA2; acetyl-CoA acyltransferase: HADHB; acetyl-CoA acyltransferase 1: ACAA1.

Further reactions:
  Hexadecanoic acid <=> Palmitoyl-CoA. ATP + Hexadecanoic acid + CoA <=> AMP + Palmitoyl-CoA + Diphosphate (R01280, EC 6.2.1.3). Catalysed by long-chain-fatty-acid---CoA ligase: ACSL3 (102449332), ACSL6 (102449423), ACSL4 (102456919), ACSL1 (102462443), ACSL5 (102463431); long-chain-fatty-acid---CoA ligase: ACSBG1 (102452805), ACSBG2 (102455400).
  L-Palmitoylcarnitine => Palmitoyl-CoA. Palmitoyl-CoA + L-Carnitine <=> CoA + L-Palmitoylcarnitine (R01923, EC 2.3.1.21). Catalysed by carnitine O-palmitoyltransferase 1, liver isoform: CPT1A (102449072); carnitine O-palmitoyltransferase 2: CPT2 (102453263), 102460096.
  Glutaryl-CoA => Crotonoyl-CoA. Glutaryl-CoA + FAD <=> FADH2 + Crotonoyl-CoA + CO2 (R02487, EC 1.3.8.6). Catalysed by glutaryl-CoA dehydrogenase: GCDH (102455183).
  cis,cis-3,6-Dodecadienoyl-CoA <=> trans,cis-Lauro-2,6-dienoyl-CoA (R04756, EC 5.3.3.8). Catalysed by enoyl-CoA hydratase / 3-hydroxyacyl-CoA dehydrogenase / 3,2-trans-enoyl-CoA isomerase: EHHADH; Delta3-Delta2-enoyl-CoA isomerase: ECI1 (102443843); Delta3-Delta2-enoyl-CoA isomerase: ECI2 (102453641).
  Primary alcohol <=> Aldehyde. Primary alcohol + NAD+ <=> Aldehyde + NADH + H+ (R00623, EC 1.1.1.1). Catalysed by S-(hydroxymethyl)glutathione dehydrogenase / alcohol dehydrogenase: 102463576; alcohol dehydrogenase 1/7: 102451983, 102452388; alcohol dehydrogenase 4: 102463832.
  Aldehyde <=> Fatty acid. Aldehyde + NAD+ + H2O <=> Fatty acid + NADH + H+ (R00631, EC 1.2.1.3). Catalysed by aldehyde dehydrogenase (NAD+): ALDH2 (102444584), ALDH3A2 (102458262); aldehyde dehydrogenase family 9 member A1: ALDH9A1 (102457679); aldehyde dehydrogenase family 7 member A1: ALDH7A1 (102458471).
  Fatty acid => omega-Hydroxy fatty acid. Fatty acid + Oxygen + [Reduced NADPH---hemoprotein reductase] <=> omega-Hydroxy fatty acid + [Oxidized NADPH---hemoprotein reductase] + H2O (R01348, EC 1.14.14.80). Catalysed by long-chain fatty acid omega-monooxygenase: CYP2U1 (102457687).

Modules complete in this genome:
  beta-Oxidation, acyl-CoA synthesis (M00086)
  beta-Oxidation (M00087)
